Glycogen biosynthesis in Corynebacterium doosanense CAU 212 = DSM 45436

Class: Glycan biosynthesis. Proteins placed by automatic annotation (unreviewed entries).

Member: glucose-1-phosphate adenylyltransferase (EC 2.7.7.27). Genes: glgC (CDOO_05630, A0A097IF99)
  alpha-D-glucose 1-phosphate + ATP + H(+) = ADP-alpha-D-glucose + diphosphate [RHEA:12120]
Other members. Genes: glgB (CDOO_06045, A0A097IFG3)
